A KEGG organism pathway
Organism: Solanum lycopersicum (tomato) (Eukaryotes > Plants > Eudicots > Nightshade family)
The steps and any description are KEGG's general ones. This genome's genes are matched to them by orthology.

Reaction sequence 1 (genes listed for only part of it)
(1) L-Methionine => S-Adenosyl-L-methionine. Orthophosphate + Diphosphate + S-Adenosyl-L-methionine <=> ATP + L-Methionine + H2O (R00177, EC 2.5.1.6). Catalysed by S-adenosylmethionine synthetase: 101245012, SAM2 (101247506), SAM3 (544302), SAM1 (544155).
(2) S-Adenosyl-L-methionine => Nicotianamine. 3 S-Adenosyl-L-methionine <=> 3 5'-Methylthioadenosine + Nicotianamine (R00075, EC 2.5.1.43). Catalysed by nicotianamine synthase: CHLN (101248619).
(3) Nicotianamine => 3''-Deamino-3''-oxonicotianamine. Reaction R07277. No gene is listed for this step.
(4) 3''-Deamino-3''-oxonicotianamine => 2'-Deoxymugineic acid. 2'-Deoxymugineic acid + NAD+ <=> 3''-Deamino-3''-oxonicotianamine + NADH + H+ (R07141, EC 1.1.1.285). Catalysed by 3''-deamino-3''-oxonicotianamine reductase: 101254364, AKR4B (101250974). Alternatively: 2'-Deoxymugineic acid + NADP+ <=> 3''-Deamino-3''-oxonicotianamine + NADPH + H+ (R07142, EC 1.1.1.285). Catalysed by 3''-deamino-3''-oxonicotianamine reductase: 101254364, AKR4B.
(5) 2'-Deoxymugineic acid => Mugineic acid. Reaction R07185. No gene is listed for this step.
(6) Mugineic acid => 3-Epihydroxymugineic acid. Reaction R07186. No gene is listed for this step.
(7) From the product of step 4: 2'-Deoxymugineic acid => 3-Epihydroxy-2'-deoxymugineic acid. Reaction R07187. No gene is listed for this step.
(8) 3-Epihydroxy-2'-deoxymugineic acid => 3-Epihydroxymugineic acid. Reaction R12826. No gene is listed for this step.

Further reactions
- (S)-2,3-Epoxysqualene <=> beta-Amyrin (R06469, EC 5.4.99.39). Catalysed by beta-amyrin synthase: lTTS1 (100529102), OSC2 (101262591).
- beta-Amyrin => Oleanolic acid. beta-Amyrin + 3 Oxygen + 3 [Reduced NADPH---hemoprotein reductase] <=> Oleanolic acid + 3 [Oxidized NADPH---hemoprotein reductase] + 4 H2O (R10924, EC 1.14.14.126). Catalysed by beta-amyrin 28-monooxygenase: 101251676, 101267575, 101252702, 101252500, 101263783.
- (+)-Pinoresinol => Lariciresinol. Lariciresinol + NADP+ <=> (+)-Pinoresinol + NADPH + H+ (R10225, EC 1.23.1.1). Catalysed by pinoresinol/lariciresinol reductase: 101258966, 101259550.
- Lariciresinol => Secoisolariciresinol. Secoisolariciresinol + NADP+ <=> Lariciresinol + NADPH + H+ (R10226, EC 1.23.1.2). Catalysed by pinoresinol/lariciresinol reductase: 101258966, 101259550.
- (-)-Pinoresinol => (-)-Lariciresinol. (-)-Lariciresinol + NADP+ <=> (-)-Pinoresinol + NADPH + H+ (R10227, EC 1.23.1.3). Catalysed by pinoresinol/lariciresinol reductase: 101258966, 101259550.
- (-)-Lariciresinol => (+)-Secoisolariciresinol. (+)-Secoisolariciresinol + NADP+ <=> (-)-Lariciresinol + NADPH + H+ (R10228, EC 1.23.1.4). Catalysed by pinoresinol/lariciresinol reductase: 101258966, 101259550.
- cis-beta-D-Glucosyl-2-hydroxycinnamate => cis-2-Hydroxycinnamate. cis-beta-D-Glucosyl-2-hydroxycinnamate + H2O <=> cis-2-Hydroxycinnamate + D-Glucose (R04998, EC 3.2.1.21). Catalysed by beta-glucosidase: 101255827, 101248047, 101251735, 101256510, 101262329, 101248330, 100191127, 101255017; beta-glucosidase: 101254239, 101256554, 101250040, 101247513, 101265834, 101266947, 101259510, 101263519, 101260057, 101266643; beta-glucosidase: 101257526, 104645804, 104645805, 101255272, 543698, 101245862, 101246223, 101248595.
- Feruloyl-CoA => 6-Hydroxyferuloyl-CoA. Feruloyl-CoA + 2-Oxoglutarate + Oxygen <=> 6-Hydroxyferuloyl-CoA + Succinate + CO2 (R11549, EC 1.14.11.61). Catalysed by feruloyl-CoA 6-hydroxylase: 101261369, 101266300, 101266599, 101265061, 101262487, 101266903.
- Scopoletin => Scopolin. UDP-glucose + Scopoletin <=> UDP + Scopolin (R03594, EC 2.4.1.128). Catalysed by scopoletin glucosyltransferase: 101257511, 101258702, twi1 (544103).
- Scopoletin => Fraxetin. Scopoletin + 2-Oxoglutarate + Oxygen <=> Fraxetin + Succinate + CO2 (R12222, EC 1.14.11.60). Catalysed by scopoletin 8-hydroxylase: 101262174.
- Fraxetin => Sideretin. Fraxetin + [Reduced NADPH---hemoprotein reductase] + Oxygen <=> Sideretin + [Oxidized NADPH---hemoprotein reductase] + H2O (R12223, EC 1.14.14.164). Catalysed by fraxetin 5-hydroxylase: 101267593.
- 3-Dehydroshikimate => 3,5-Dehydroshikimate. 3-Dehydroshikimate + NADP+ <=> 3,5-Dehydroshikimate + NADPH + H+ (R12885, EC 1.1.1.25). Catalysed by 3-dehydroquinate dehydratase / shikimate dehydrogenase: 101258500, 543548, 101247833.

The pathway described above: Biosynthesis of various plant secondary metabolites - Solanum lycopersicum (tomato)
KEGG pathway sly00999
Class: Metabolism > Biosynthesis of other secondary metabolites
